# Protein modification > phosphorylation > protein serine/threonine phosphatase superfamily > PPM/PP2C Mn/Mg-dependent phosphatase families

Organism: Amborella trichopoda
Source: MapMan bin assignment (PLAZA 5.0)

Protein modification > phosphorylation > protein serine/threonine phosphatase superfamily > PPM/PP2C Mn/Mg-dependent phosphatase families > clade A phosphatase (5):
- ATR0787G128
- ATR0559G143
- ATR0680G081
- ATR0705G145
- ATR0051G043

Protein modification > phosphorylation > protein serine/threonine phosphatase superfamily > PPM/PP2C Mn/Mg-dependent phosphatase families > clade J phosphatase (1):
ATR0665G490

Protein modification > phosphorylation > protein serine/threonine phosphatase superfamily > PPM/PP2C Mn/Mg-dependent phosphatase families > clade B phosphatase (4):
- ATR0681G290
- ATR0739G119
- ATR1089G113
- ATR1120G054

Protein modification > phosphorylation > protein serine/threonine phosphatase superfamily > PPM/PP2C Mn/Mg-dependent phosphatase families > clade C phosphatase (5):
ATR0049G032 ATR0559G276 ATR0582G360 ATR0796G089 ATR0796G163

Protein modification > phosphorylation > protein serine/threonine phosphatase superfamily > PPM/PP2C Mn/Mg-dependent phosphatase families > clade D phosphatase (5):
- ATR0594G155
- ATR0661G046
- ATR0693G110
- ATR0763G058
- ATR0807G178

Protein modification > phosphorylation > protein serine/threonine phosphatase superfamily > PPM/PP2C Mn/Mg-dependent phosphatase families > clade E phosphatase (5):
- ATR0706G215
- ATR0594G030
- ATR0215G014
- ATR0789G142
- ATR0751G183

Protein modification > phosphorylation > protein serine/threonine phosphatase superfamily > PPM/PP2C Mn/Mg-dependent phosphatase families > clade F phosphatase (7):
ATR0150G020, ATR0247G001, ATR0580G419, ATR0584G197, ATR0626G404, ATR0782G074, ATR1153G105

Protein modification > phosphorylation > protein serine/threonine phosphatase superfamily > PPM/PP2C Mn/Mg-dependent phosphatase families > clade G phosphatase (DBP) (4):
- ATR0083G027
- ATR0507G001
- ATR0807G149
- ATR0693G248

Protein modification > phosphorylation > protein serine/threonine phosphatase superfamily > PPM/PP2C Mn/Mg-dependent phosphatase families > clade H phosphatase (3):
ATR0100G049 ATR0706G229 ATR1125G098

Protein modification > phosphorylation > protein serine/threonine phosphatase superfamily > PPM/PP2C Mn/Mg-dependent phosphatase families > clade I phosphatase (1):
ATR0019G051

Identifier: 18.4.25.2
Parent bin: Protein modification > phosphorylation > protein serine/threonine phosphatase superfamily
Child terms with annotated genes: Protein modification > phosphorylation > protein serine/threonine phosphatase superfamily > PPM/PP2C Mn/Mg-dependent phosphatase families > clade A phosphatase (5); Protein modification > phosphorylation > protein serine/threonine phosphatase superfamily > PPM/PP2C Mn/Mg-dependent phosphatase families > clade J phosphatase (1); Protein modification > phosphorylation > protein serine/threonine phosphatase superfamily > PPM/PP2C Mn/Mg-dependent phosphatase families > clade B phosphatase (4); Protein modification > phosphorylation > protein serine/threonine phosphatase superfamily > PPM/PP2C Mn/Mg-dependent phosphatase families > clade C phosphatase (5); Protein modification > phosphorylation > protein serine/threonine phosphatase superfamily > PPM/PP2C Mn/Mg-dependent phosphatase families > clade D phosphatase (5); Protein modification > phosphorylation > protein serine/threonine phosphatase superfamily > PPM/PP2C Mn/Mg-dependent phosphatase families > clade E phosphatase (5); Protein modification > phosphorylation > protein serine/threonine phosphatase superfamily > PPM/PP2C Mn/Mg-dependent phosphatase families > clade F phosphatase (7); Protein modification > phosphorylation > protein serine/threonine phosphatase superfamily > PPM/PP2C Mn/Mg-dependent phosphatase families > clade G phosphatase (DBP) (4); Protein modification > phosphorylation > protein serine/threonine phosphatase superfamily > PPM/PP2C Mn/Mg-dependent phosphatase families > clade H phosphatase (3); Protein modification > phosphorylation > protein serine/threonine phosphatase superfamily > PPM/PP2C Mn/Mg-dependent phosphatase families > clade I phosphatase (1)
